1307443.5 (emmamglass/PATHGENN): Pentose phosphate pathway
Organism: Fusobacterium hwasookii ChDC F206
11 reactions and 13 genes.
The model file names no subsystems; reactions are grouped by the subsystem or pathway that their identifiers have in BiGG, VMH, KEGG or MetaCyc, so a group may be only a fragment of its pathway.
Identifiers like snu:SPNA45_01674 are KEGG genes, often of other species, which seem to stand in for this genome's matching genes.

- 6-Phospho-D-gluconate + NADP <-> NADPH + CO2 + D-Ribulose5-phosphate in the cytosol. Phosphogluconate Dehydrogenase (Decarboxylating) (EC 1.1.1.351, 1.1.1.44), encoded by snu:SPNA45_01674.
- D-Ribulose5-phosphate <-> D-Xylulose5-phosphate in the cytosol. Erythrose-4-Phosphate Epimerase (EC 5.1.3.1), encoded by fhw:RN87_06300.
- D-Xylulose5-phosphate + alpha-D-Ribose 5-phosphate <-> Glyceraldehyde3-phosphate + Sedoheptulose7-phosphate in the cytosol. Transketolase (EC 2.2.1.1), encoded by fhw:RN87_10165 or fhw:RN87_10160.
- D-Xylulose5-phosphate + D-Erythrose4-phosphate <-> 6-O-phosphonato-beta-D-fructofuranose + Glyceraldehyde3-phosphate in the cytosol. D-Fructose 6-phosphate:D-glyceraldehyde-3-phosphate glycolaldehyde transferase (EC 2.2.1.1), encoded by fhw:RN87_10165 or fhw:RN87_10160.
- ribose-5-phosphate <-> D-Ribulose5-phosphate in the cytosol. 5-phosphoribose isomerase (EC 5.3.1.6), encoded by fnt:HMPREF0405_01351 or pcay:FRD00_24375.
- Ribose 1-phosphate <-> alpha-D-Ribose 5-phosphate in the cytosol. Phosphoglucomutase (EC 5.4.2.2, 5.4.2.7), encoded by fhw:RN87_05820 or scou:SCORR_v1c07590.
- D-Ribose + ATP <-> ADP + H+ + ribose-5-phosphate in the cytosol. Ribokinase (EC 2.7.1.15), encoded by blau:DQQ01_03490 or sod:Sant_2358.
- ATP + ribose-5-phosphate <-> AMP + H+ + PRPP in the cytosol. 5-phosphoribose pyrophosphorylase (EC 2.7.6.1), encoded by fhw:RN87_01450.
- deoxyribose-5-phosphate + ADP + H+ <-> Thyminose + ATP in the cytosol. Deoxyribokinase (EC 2.7.1.15), encoded by blau:DQQ01_03490 or sod:Sant_2358.
- 2-keto-3-deoxygluconate + ATP <-> 2-Dehydro-3-deoxy-D-galactonate 6-phosphate + ADP + H+ in the cytosol. ATP:2-dehydro-3-deoxy-D-gluconate 6-phosphotransferase (EC 2.7.1.45), encoded by llp:GH975_03455.
- Gluconolactone + H2O <-> GLCN + H+ in the cytosol. D-Glucono-1,5-lactone lactonohydrolase (EC 3.1.1.17), encoded by psl:Psta_4204.